Transport in Halobacillus mangrovi KTB 131
Subsystem of EMBL GEMs Halobacillus mangrovi KTB 131, a genome-scale metabolic model of Halobacillus mangrovi KTB 131. It holds 106 reactions and 109 genes.
The model file names no subsystems; reactions are grouped by the subsystem or pathway that their identifiers have in BiGG, VMH, KEGG or MetaCyc, so a group may be only a fragment of its pathway.

1. 2 Phosphoglycolate transport inout via proton symport
   H+ [extracellular space] + 2-Phosphoglycolate [extracellular space] <-> 2-Phosphoglycolate [cytosol] + H+ [cytosol]

2. 3  AMP transport inout via proton symport
   3'-AMP [extracellular space] + H+ [extracellular space] <-> H+ [cytosol] + 3'-AMP [cytosol]

3. 3  CMP transport in via proton symport
   3'-cmp [extracellular space] + H+ [extracellular space] <-> H+ [cytosol] + 3'-cmp [cytosol]

4. Guanosine 3  phsophate transport inout via proton symport
   3'-GMP [extracellular space] + H+ [extracellular space] <-> H+ [cytosol] + 3'-GMP [cytosol]

5. 3  UMP transport in via proton symport
   3'-UMP [extracellular space] + H+ [extracellular space] <-> H+ [cytosol] + 3'-UMP [cytosol]

6. L arabinitol transport via passive diffusion
   L Arabinitol [extracellular space] <-> L Arabinitol [cytosol]

7. N-Acetyl-D-glucosamine transport via PEP:Pyr PTS
   Phosphoenolpyruvate [cytosol] + N-Acetyl-D-glucosamine [extracellular space] -> N-Acetyl-D-glucosamine 6-phosphate [cytosol] + Pyruvate [cytosol]
   Genes: WP_035543352.1 and WP_085028920.1 and WP_085029067.1

8. Acetoin transport via ABC system
   ATP [cytosol] + H2O [cytosol] + R Acetoin [extracellular space] -> ADP [cytosol] + H+ [cytosol] + Phosphate [cytosol] + R Acetoin [cytosol]

9. Adenosine transport in via proton symport
   Adenosine [extracellular space] + H+ [extracellular space] -> Adenosine [cytosol] + H+ [cytosol]
   Genes: WP_085030652.1

10. Agmatine/putrescine antiporter (periplasm)
   Putrescine [cytosol] + Agmatine [periplasm] <-> Agmatine [cytosol] + Putrescine [periplasm]
   Genes: WP_085027231.1

11. L-arabinose transport via ABC system, EC 3.6.3.17
   ATP [cytosol] + H2O [cytosol] + L-Arabinose [extracellular space] -> ADP [cytosol] + L-Arabinose [cytosol] + H+ [cytosol] + Phosphate [cytosol]
   Genes: WP_085028373.1 and WP_085028971.1 and WP_085031795.1

12. L-arabinose transport via proton symport
   L-Arabinose [extracellular space] + H+ [extracellular space] <-> L-Arabinose [cytosol] + H+ [cytosol]
   Genes: WP_085030894.1

13. L aspartate reversible transport via proton symport
   L-Aspartate [extracellular space] + H+ [extracellular space] <-> L-Aspartate [cytosol] + H+ [cytosol]
   Genes: WP_085027581.1

14. Beta Alanine transport in via proton symport
   Beta-Alanine [extracellular space] + H+ [extracellular space] -> Beta-Alanine [cytosol] + H+ [cytosol]
   Genes: WP_085027231.1

15. Cadmium transport out via ABC system, EC 3.6.3.46
   ATP [cytosol] + Cadmium [cytosol] + H2O [cytosol] -> ADP [cytosol] + H+ [cytosol] + Phosphate [cytosol] + Cadmium [extracellular space]
   Genes: WP_085030832.1

16. Cadminum transport out via antiport
   Cadmium [cytosol] + H+ [extracellular space] + Potassium [extracellular space] -> H+ [cytosol] + Potassium [cytosol] + Cadmium [extracellular space]
   Genes: WP_085031401.1

17. Choline transport via ABC system
   ATP [cytosol] + H2O [cytosol] + Choline [extracellular space] -> ADP [cytosol] + Choline [cytosol] + H+ [cytosol] + Phosphate [cytosol]
   Genes: WP_085029844.1 and WP_085029845.1

18. Choline sulfate transport in via ABC system
   ATP [cytosol] + H2O [cytosol] + Choline sulfate [extracellular space] -> ADP [cytosol] + H+ [cytosol] + Phosphate [cytosol] + Choline sulfate [cytosol]

19. Cobalt transport via ABC system
   ATP [cytosol] + H2O [cytosol] + Co2+ [extracellular space] -> ADP [cytosol] + Co2+ [cytosol] + H+ [cytosol] + Phosphate [cytosol]
   Genes: (WP_085031176.1 and WP_085031177.1) or (WP_085026852.1 and WP_085026854.1 and WP_085026856.1)

20. L-carnitine transport via ABC system
   ATP [cytosol] + H2O [cytosol] + L-Carnitine [extracellular space] -> ADP [cytosol] + L-Carnitine [cytosol] + H+ [cytosol] + Phosphate [cytosol]
   Genes: WP_085029844.1 and WP_085029845.1

21. Cytosine transport in via proton symport
   Cytosine [extracellular space] + H+ [extracellular space] -> Cytosine [cytosol] + H+ [cytosol]
   Genes: WP_085027476.1

22. Copper export via ATPase, EC 3.6.3.4
   ATP [cytosol] + Cu2+ [cytosol] + H2O [cytosol] -> ADP [cytosol] + H+ [cytosol] + Phosphate [cytosol] + Cu2+ [extracellular space]
   Genes: WP_085029086.1 or WP_085029087.1 or WP_085030216.1

23. Cytidine transport in via proton symport
   Cytidine [extracellular space] + H+ [extracellular space] -> Cytidine [cytosol] + H+ [cytosol]
   Genes: WP_085030652.1

24. D-alanine transport via proton symport
   D-Alanine [extracellular space] + H+ [extracellular space] <-> D-Alanine [cytosol] + H+ [cytosol]
   Genes: WP_085027228.1 or WP_085027231.1 or WP_085030837.1 or WP_085031119.1

25. Dodecanoate transport via proton symport
   Dodecanoate (n-C12:0) [periplasm] + H+ [periplasm] -> Dodecanoate (n-C12:0) [cytosol] + H+ [cytosol]

26. Dextrin transport in via proton symport
   H+ [extracellular space] + Dextrin [extracellular space] -> H+ [cytosol] + Dextrin [cytosol]

27. Dipeptide transport via ABC system  cgly
   ATP [cytosol] + H2O [cytosol] + Cys-Gly [extracellular space] -> ADP [cytosol] + Cys-Gly [cytosol] + H+ [cytosol] + Phosphate [cytosol]
   Genes: WP_085027254.1 and WP_085027256.1 and WP_085027258.1 and WP_085027260.1

28. D-serine transport via proton symport
   H+ [extracellular space] + D-Serine [extracellular space] <-> H+ [cytosol] + D-Serine [cytosol]
   Genes: WP_085027231.1 or WP_085030837.1

29. Ethanolamine transport inout via proton symport
   Ethanolamine [extracellular space] + H+ [extracellular space] -> Ethanolamine [cytosol] + H+ [cytosol]
   Genes: WP_085030901.1

30. Iron (II) transport via ABC system
   ATP [cytosol] + H2O [cytosol] + Fe2+ [extracellular space] -> ADP [cytosol] + Fe2+ [cytosol] + H+ [cytosol] + Phosphate [cytosol]
   Genes: WP_085027170.1 or WP_085029411.1

31. Iron  III  dicitrate transport via ABC system
   ATP [cytosol] + H2O [cytosol] + 2 Citrate [extracellular space] + Fe3+ [extracellular space] -> ADP [cytosol] + 2 Citrate [cytosol] + Fe3+ [cytosol] + H+ [cytosol] + Phosphate [cytosol]

32. Folate transport via proton simport
   H+ [extracellular space] + Folate [extracellular space] <-> H+ [cytosol] + Folate [cytosol]

33. D-fructose transport via PEP:Pyr PTS
   Phosphoenolpyruvate [cytosol] + D-Fructose [extracellular space] -> D-Fructose 1-phosphate [cytosol] + Pyruvate [cytosol]
   Genes: WP_085029068.1 or (WP_035543352.1 and WP_085029067.1 and WP_085029068.1)

34. Fumarate reversible transport via symport
   Fumarate [extracellular space] + H+ [extracellular space] <-> Fumarate [cytosol] + H+ [cytosol]
   Genes: WP_085031451.1

35. Galactitol transport via PEP:Pyr PTS
   Phosphoenolpyruvate [cytosol] + Galactitol [extracellular space] -> Galactitol 1-phosphate [cytosol] + Pyruvate [cytosol]
   Genes: WP_085026802.1 and WP_085026806.1 and WP_085026808.1

36. D-galacturonate transport via proton symport, reversible
   D-Galacturonate [extracellular space] + H+ [extracellular space] <-> D-Galacturonate [cytosol] + H+ [cytosol]
   Genes: WP_085027299.1

37. D-glucosamine transport via PEP:Pyr PTS
   Phosphoenolpyruvate [cytosol] + D-Glucosamine [extracellular space] -> D-Glucosamine 6-phosphate [cytosol] + Pyruvate [cytosol]
   Genes: WP_035543352.1 and WP_085027983.1 and WP_085029067.1

38. D gluconate transport via proton symport
   H+ [extracellular space] + D Gluconate [extracellular space] -> H+ [cytosol] + D Gluconate [cytosol]
   Genes: WP_085027462.1

39. D-glucose transport via PEP:Pyr PTS
   Phosphoenolpyruvate [cytosol] + D-Glucose [extracellular space] -> D-Glucose 6-phosphate [cytosol] + Pyruvate [cytosol]
   Genes: WP_035543352.1 and WP_085029067.1 and WP_085030729.1

40. D-glucuronate transport via proton symport, reversible
   D-Glucuronate [extracellular space] + H+ [extracellular space] <-> D-Glucuronate [cytosol] + H+ [cytosol]
   Genes: WP_085027299.1 or WP_085031137.1

41. L-glutamine transport via ABC system, EC 3.6.3.21
   ATP [cytosol] + H2O [cytosol] + L-Glutamine [extracellular space] -> ADP [cytosol] + L-Glutamine [cytosol] + H+ [cytosol] + Phosphate [cytosol]
   Genes: (WP_085028929.1 and WP_085028930.1 and WP_085031841.1) or (WP_085029767.1 and WP_085029768.1 and WP_085029769.1)

42. L-glutamate transport via ABC system, EC 3.6.3.21
   ATP [cytosol] + H2O [cytosol] + L-Glutamate [extracellular space] -> ADP [cytosol] + L-Glutamate [cytosol] + H+ [cytosol] + Phosphate [cytosol]
   Genes: WP_085028929.1 and WP_085031841.1

43. L glutamate transport via proton symport  reversible
   L-Glutamate [extracellular space] + H+ [extracellular space] <-> L-Glutamate [cytosol] + H+ [cytosol]
   Genes: WP_085027581.1 or WP_085031451.1

44. Glucan transport via ATP transporter
   ATP [cytosol] + H2O [cytosol] + Beta-1,3/1,4-glucan (Barley, n=6, Glc beta1->3,4 Glc) [extracellular space] -> ADP [cytosol] + H+ [cytosol] + Phosphate [cytosol] + Beta-1,3/1,4-glucan (Barley, n=6, Glc beta1->3,4 Glc) [cytosol]

45. Glucan transport via ATP transporter
   ATP [cytosol] + H2O [cytosol] + Beta-1,3/1,4-glucan (Barley, n=4, Glc beta1->3,4 Glc) [extracellular space] -> ADP [cytosol] + H+ [cytosol] + Phosphate [cytosol] + Beta-1,3/1,4-glucan (Barley, n=4, Glc beta1->3,4 Glc) [cytosol]

46. Na+/glutamate symport
   L-Glutamate [extracellular space] + Sodium [extracellular space] -> L-Glutamate [cytosol] + Sodium [cytosol]
   Genes: WP_085031451.1

47. Glycine betaine transport via ABC system
   ATP [cytosol] + H2O [cytosol] + Glycine betaine [extracellular space] -> ADP [cytosol] + Glycine betaine [cytosol] + H+ [cytosol] + Phosphate [cytosol]
   Genes: (WP_085029844.1 and WP_085029845.1) or (WP_085030564.1 and WP_085030565.1 and WP_085030566.1)

48. Glycine betaine transport via proton symport, reversible
   Glycine betaine [extracellular space] + H+ [extracellular space] <-> Glycine betaine [cytosol] + H+ [cytosol]
   Genes: WP_085030288.1 or WP_085031346.1 or WP_085031354.1

49. Sn-Glycerol 3-phosphate transport via ABC system, EC 3.6.3.20
   ATP [cytosol] + H2O [cytosol] + Glycerol 3-phosphate [extracellular space] -> ADP [cytosol] + Glycerol 3-phosphate [cytosol] + H+ [cytosol] + Phosphate [cytosol]
   Genes: WP_085028657.1 and WP_085031558.1 and WP_085031815.1

50. Glycerol transport via uniport (facilitated diffusion)
   Glycerol [extracellular space] -> Glycerol [cytosol]
   Genes: WP_085028897.1

51. Hexadecanoate transport via proton symport
   H+ [periplasm] + Hexadecanoate (n-C16:0) [periplasm] -> H+ [cytosol] + Hexadecanoate (n-C16:0) [cytosol]
   Genes: WP_085030836.1

52. Hexanesulfonate transport via ABC system
   ATP [cytosol] + H2O [cytosol] + Hexanesulfonate [extracellular space] -> ADP [cytosol] + H+ [cytosol] + Phosphate [cytosol] + Hexanesulfonate [cytosol]

53. Mercury transport
   Hg2+ [extracellular space] <-> Hg2+ [cytosol]
   Genes: WP_085029133.1

54. L histidine reversible transport via proton symport
   H+ [extracellular space] + L-Histidine [extracellular space] <-> H+ [cytosol] + L-Histidine [cytosol]
   Genes: WP_085027231.1

55. Indoleacetaldehyde transport  extracellular
   Indole 3 acetaldehyde [cytosol] <-> Indole 3 acetaldehyde [extracellular space]

56. L isoleucine reversible transport via proton symport
   H+ [extracellular space] + L-Isoleucine [extracellular space] <-> H+ [cytosol] + L-Isoleucine [cytosol]
   Genes: WP_085028033.1 or WP_085032013.1

57. Inosine transport in via proton symport
   H+ [extracellular space] + Inosine [extracellular space] -> H+ [cytosol] + Inosine [cytosol]

58. Potassium transport via uniport (facilitated diffusion)
   Potassium [extracellular space] -> Potassium [cytosol]
   Genes: WP_085029195.1

59. Lactose transport via ABC system (import)
   ATP [cytosol] + H2O [cytosol] + Lactose [extracellular space] -> ADP [cytosol] + H+ [cytosol] + Lactose [cytosol] + Phosphate [cytosol]
   Genes: WP_085028748.1 and WP_085028751.1 and WP_085028970.1

60. L leucine reversible transport via proton symport
   H+ [extracellular space] + L-Leucine [extracellular space] <-> H+ [cytosol] + L-Leucine [cytosol]
   Genes: WP_085028033.1 or WP_085032013.1

61. L-leucine transport in via sodium symport
   L-Leucine [periplasm] + Sodium [periplasm] <-> L-Leucine [cytosol] + Sodium [cytosol]

62. L lysine transport out via proton antiport reversible
   L-Lysine [cytosol] + H+ [extracellular space] -> H+ [cytosol] + L-Lysine [extracellular space]
   Genes: WP_085029632.1

63. Malate HNa lactate antiporter
   L-Lactate [cytosol] + Sodium [cytosol] + 2 H+ [extracellular space] + L-Malate [extracellular space] -> 2 H+ [cytosol] + L-Malate [cytosol] + L-Lactate [extracellular space] + Sodium [extracellular space]
   Genes: WP_085029158.1

64. L malate reversible transport via proton symport
   H+ [extracellular space] + L-Malate [extracellular space] <-> H+ [cytosol] + L-Malate [cytosol]
   Genes: WP_085031451.1

65. Namalate symporter
   L-Malate [extracellular space] + Sodium [extracellular space] -> L-Malate [cytosol] + Sodium [cytosol]
   Genes: WP_085029261.1

66. Maltose transport via ABC system, EC 3.6.3.19
   ATP [cytosol] + H2O [cytosol] + Maltose [extracellular space] -> ADP [cytosol] + H+ [cytosol] + Maltose [cytosol] + Phosphate [cytosol]
   Genes: (WP_085027552.1 and WP_085030189.1 and WP_085030190.1) or (WP_085028976.1 and WP_085028977.1 and WP_085028978.1)

67. MALTHPabc
   ATP [cytosol] + H2O [cytosol] + Maltoheptaose [extracellular space] -> ADP [cytosol] + H+ [cytosol] + Maltoheptaose [cytosol] + Phosphate [cytosol]

68. Maltose transport via PEP:Pyr PTS
   Phosphoenolpyruvate [cytosol] + Maltose [extracellular space] -> Maltose 6'-phosphate [cytosol] + Pyruvate [cytosol]

69. MAN1P transport inout via proton symport
   H+ [extracellular space] + D-Mannose 1-phosphate [extracellular space] <-> H+ [cytosol] + D-Mannose 1-phosphate [cytosol]

70. D-mannose transport via PEP:Pyr PTS
   Phosphoenolpyruvate [cytosol] + D-Mannose [extracellular space] -> D-Mannose 6-phosphate [cytosol] + Pyruvate [cytosol]
   Genes: WP_035543352.1 and WP_085028926.1 and WP_085029067.1

71. L-methionine transport via ABC system
   ATP [cytosol] + H2O [cytosol] + L-Methionine [extracellular space] -> ADP [cytosol] + H+ [cytosol] + L-Methionine [cytosol] + Phosphate [cytosol]
   Genes: WP_085029146.1 and WP_085029147.1 and WP_085029148.1

72. L methionine S oxide transport via ABC system
   ATP [cytosol] + H2O [cytosol] + L Methionine S oxide [extracellular space] -> ADP [cytosol] + H+ [cytosol] + Phosphate [cytosol] + L Methionine S oxide [cytosol]
   Genes: WP_085029146.1 and WP_085029147.1 and WP_085029148.1

73. L methionine R oxide transport via ABC system
   ATP [cytosol] + H2O [cytosol] + L methionine R oxide [extracellular space] -> ADP [cytosol] + H+ [cytosol] + Phosphate [cytosol] + L methionine R oxide [cytosol]
   Genes: WP_085029146.1 and WP_085029147.1 and WP_085029148.1

74. Magnesium transport in/out via permease (no H+)
   Magnesium [extracellular space] -> Magnesium [cytosol]
   Genes: WP_085030154.1 or WP_085030469.1

75. Manganese transport via ABC system, EC 3.6.3.35
   ATP [cytosol] + H2O [cytosol] + Mn2+ [extracellular space] -> ADP [cytosol] + H+ [cytosol] + Mn2+ [cytosol] + Phosphate [cytosol]
   Genes: WP_085030826.1 or (WP_085030828.1 and WP_085030829.1)

76. Mannitol transport via PEP:Pyr PTS
   Phosphoenolpyruvate [cytosol] + D-Mannitol [extracellular space] -> D-Mannitol 1-phosphate [cytosol] + Pyruvate [cytosol]
   Genes: WP_035543352.1 and WP_085029067.1 and WP_085030810.1

77. Manganese transport in via proton symport
   H+ [extracellular space] + Mn2+ [extracellular space] -> H+ [cytosol] + Mn2+ [cytosol]
   Genes: WP_085030406.1

78. Sodium proton antiporter (H:NA is 2)
   Sodium [cytosol] + 2 H+ [extracellular space] -> 2 H+ [cytosol] + Sodium [extracellular space]
   Genes: WP_085030821.1

79. Ammonia ireversible transport (periplasm)
   H+ [periplasm] + Ammonium [periplasm] -> H+ [cytosol] + Ammonium [cytosol]
   Genes: WP_085031415.1

80. Nickel transport via ABC system, EC 3.6.3.24
   ATP [cytosol] + H2O [cytosol] + Nickel [extracellular space] -> ADP [cytosol] + H+ [cytosol] + Nickel [cytosol] + Phosphate [cytosol]

81. Octadecanoate transport via proton symport
   H+ [periplasm] + Octadecanoate (n-C18:0) [periplasm] -> H+ [cytosol] + Octadecanoate (n-C18:0) [cytosol]

82. L phenylalanine reversible transport via proton symport
   H+ [extracellular space] + L-Phenylalanine [extracellular space] <-> H+ [cytosol] + L-Phenylalanine [cytosol]
   Genes: WP_085027231.1

83. Phosphate transport via ABC system, EC 3.6.3.27
   ATP [cytosol] + H2O [cytosol] + Phosphate [extracellular space] -> ADP [cytosol] + H+ [cytosol] + 2 Phosphate [cytosol]
   Genes: WP_085029535.1 or (WP_085029522.1 and WP_085029523.1 and WP_085029524.1 and WP_085029525.1)

84. Phosphate transport in/out via three Na+ symporter
   3 Sodium [extracellular space] + Phosphate [extracellular space] -> 3 Sodium [cytosol] + Phosphate [cytosol]
   Genes: WP_085031908.1

85. L-proline transport via ABC system
   ATP [cytosol] + H2O [cytosol] + L-Proline [extracellular space] -> ADP [cytosol] + H+ [cytosol] + Phosphate [cytosol] + L-Proline [cytosol]
   Genes: WP_085029844.1 and WP_085029845.1

86. Riboflavin transport in via proton symport
   H+ [extracellular space] + Riboflavin [extracellular space] -> H+ [cytosol] + Riboflavin [cytosol]
   Genes: WP_085029199.1

87. L serine reversible transport via proton symport
   H+ [extracellular space] + L-Serine [extracellular space] <-> H+ [cytosol] + L-Serine [cytosol]
   Genes: WP_085027231.1

88. Sulfate transport in via proton symport
   H+ [extracellular space] + Sulfate [extracellular space] -> H+ [cytosol] + Sulfate [cytosol]
   Genes: WP_085030612.1 or WP_085030977.1

89. Sulfur diffusion
   Sulfur [extracellular space] <-> Sulfur [cytosol]
   Genes: none (spontaneous)

90. Sucrose transport via PEP:Pyr PTS
   Phosphoenolpyruvate [cytosol] + Sucrose [extracellular space] -> Pyruvate [cytosol] + Sucrose 6-phosphate [cytosol]
   Genes: WP_035543352.1 and WP_085028451.1 and WP_085029067.1

91. Thymidine transport in via proton symport
   H+ [extracellular space] + Thymidine [extracellular space] -> H+ [cytosol] + Thymidine [cytosol]
   Genes: WP_085030652.1

92. Thymine transport inout via proton symport
   H+ [extracellular space] + Thymine [extracellular space] <-> H+ [cytosol] + Thymine [cytosol]

93. Trehalose transport via PEP:Pyr PTS, EC 2.7.1.69
   Phosphoenolpyruvate [cytosol] + Trehalose [extracellular space] -> Pyruvate [cytosol] + Alpha,alpha'-Trehalose 6-phosphate [cytosol]
   Genes: WP_035543352.1 and WP_085027886.1 and WP_085029067.1

94. L tryptophan reversible transport via proton symport
   H+ [extracellular space] + L-Tryptophan [extracellular space] <-> H+ [cytosol] + L-Tryptophan [cytosol]
   Genes: WP_085027231.1 or WP_085030562.1

95. L tyrosine reversible transport via proton symport
   H+ [extracellular space] + L-Tyrosine [extracellular space] <-> H+ [cytosol] + L-Tyrosine [cytosol]
   Genes: WP_085027231.1

96. Uracil transport in via proton symport
   H+ [extracellular space] + Uracil [extracellular space] -> H+ [cytosol] + Uracil [cytosol]
   Genes: WP_085030014.1

97. Urate permease
   H+ [extracellular space] + Urate [extracellular space] <-> H+ [cytosol] + Urate [cytosol]
   Genes: WP_085030205.1

98. L valine reversible transport via proton symport
   H+ [extracellular space] + L-Valine [extracellular space] <-> H+ [cytosol] + L-Valine [cytosol]
   Genes: WP_085028033.1 or WP_085032013.1

99. Xanthine transport in via proton symport
   H+ [extracellular space] + Xanthine [extracellular space] -> H+ [cytosol] + Xanthine [cytosol]
   Genes: WP_085030205.1

100. Nitrite transport in via proton symport, reversible
   H+ [extracellular space] + Nitrite [extracellular space] <-> H+ [cytosol] + Nitrite [cytosol]
   Genes: WP_085027942.1

101. Nitrite transport out via proton antiport
   Nitrite [cytosol] + H+ [extracellular space] -> H+ [cytosol] + Nitrite [extracellular space]
   Genes: WP_085027942.1

102. Nitrate transport in via nitrite antiport
   Nitrite [cytosol] + Nitrate [extracellular space] -> Nitrate [cytosol] + Nitrite [extracellular space]
   Genes: WP_085029077.1

103. D-ribose transport via ABC system, EC 3.6.3.17
   ATP [cytosol] + H2O [cytosol] + D-Ribose [extracellular space] -> ADP [cytosol] + H+ [cytosol] + Phosphate [cytosol] + D-Ribose [cytosol]
   Genes: WP_085027359.1 and WP_085027361.1 and WP_085027363.1 and WP_085027365.1

104. D ribose transport out via ABC system
   ATP [cytosol] + H2O [cytosol] + D-Ribose [cytosol] -> ADP [cytosol] + H+ [cytosol] + Phosphate [cytosol] + D-Ribose [extracellular space]
   Genes: WP_085027359.1 and WP_085027361.1 and WP_085027363.1 and WP_085027365.1

105. Zinc transport out via antiport
   Zinc [cytosol] + H+ [extracellular space] + Potassium [extracellular space] -> H+ [cytosol] + Potassium [cytosol] + Zinc [extracellular space]
   Genes: WP_085031401.1

106. Zinc transport via ABC system, EC 3.6.3.5
   ATP [cytosol] + H2O [cytosol] + Zinc [extracellular space] -> ADP [cytosol] + H+ [cytosol] + Phosphate [cytosol] + Zinc [cytosol]
   Genes: WP_085030826.1 or (WP_085030828.1 and WP_085030829.1)

Genes: WP_035543352.1, WP_085028920.1, WP_085029067.1, WP_085030652.1, WP_085027231.1, WP_085028373.1, WP_085028971.1, WP_085031795.1, WP_085030894.1, WP_085027581.1, WP_085030832.1, WP_085031401.1, WP_085029844.1, WP_085029845.1, WP_085031176.1, WP_085031177.1, WP_085026852.1, WP_085026854.1, WP_085026856.1, WP_085027476.1, WP_085029086.1, WP_085029087.1, WP_085030216.1, WP_085027228.1, WP_085030837.1, WP_085031119.1, WP_085027254.1, WP_085027256.1, WP_085027258.1, WP_085027260.1, WP_085030901.1, WP_085027170.1, WP_085029411.1, WP_085029068.1, WP_085031451.1, WP_085026802.1, WP_085026806.1, WP_085026808.1, WP_085027299.1, WP_085027983.1, WP_085027462.1, WP_085030729.1, WP_085031137.1, WP_085028929.1, WP_085028930.1, WP_085031841.1, WP_085029767.1, WP_085029768.1, WP_085029769.1, WP_085030564.1, WP_085030565.1, WP_085030566.1, WP_085030288.1, WP_085031346.1, WP_085031354.1, WP_085028657.1, WP_085031558.1, WP_085031815.1, WP_085028897.1, WP_085030836.1, WP_085029133.1, WP_085028033.1, WP_085032013.1, WP_085029195.1, WP_085028748.1, WP_085028751.1, WP_085028970.1, WP_085029632.1, WP_085029158.1, WP_085029261.1, WP_085027552.1, WP_085030189.1, WP_085030190.1, WP_085028976.1, WP_085028977.1, WP_085028978.1, WP_085028926.1, WP_085029146.1, WP_085029147.1, WP_085029148.1, WP_085030154.1, WP_085030469.1, WP_085030826.1, WP_085030828.1, WP_085030829.1, WP_085030810.1, WP_085030406.1, WP_085030821.1, WP_085031415.1, WP_085027942.1, WP_085029077.1, WP_085029535.1, WP_085029522.1, WP_085029523.1, WP_085029524.1, WP_085029525.1, WP_085031908.1, WP_085027359.1, WP_085027361.1, WP_085027363.1, WP_085027365.1, WP_085029199.1, WP_085030612.1, WP_085030977.1, WP_085028451.1, WP_085027886.1, WP_085030562.1, WP_085030014.1, WP_085030205.1